DTDP-L-rhamnose biosynthesis in Salinimonas iocasae

Class: Carbohydrate biosynthesis. Proteins placed by automatic annotation (unreviewed entries).

Member: dTDP-4-dehydrorhamnose 3,5-epimerase (EC 5.1.3.13). Genes: rfbC (FBQ74_02485, A0A5B7YAH8)
  dTDP-4-dehydro-6-deoxy-alpha-D-glucose = dTDP-4-dehydro-beta-L-rhamnose [RHEA:16969]
Member: dTDP-4-dehydrorhamnose reductase (EC 1.1.1.133). Genes: rfbD (FBQ74_02490, A0A5B7YB47)
  dTDP-beta-L-rhamnose + NADP(+) = dTDP-4-dehydro-beta-L-rhamnose + NADPH + H(+) [RHEA:21796]
